Folate metabolism in Laribacter hongkongensis HLHK9
Subsystem of AGORA2 Laribacter hongkongensis HLHK9, a genome-scale metabolic model of Laribacter hongkongensis HLHK9, version 2.01. It holds 28 reactions and 23 genes.
Reactions are grouped by the subsystem they have in other AGORA2 strains.

1. 4-amino-4-deoxychorismate synthase (ADCS), EC 2.6.1.85
   chorismate + L-glutamine -> 4-amino-4-deoxychorismate + L-glutamate  (cytoplasm)
   Genes: 557598.3.1383_21.peg or 557598.3.549_22.peg
   MetaNetX MNXR30623

2. 4-aminobenzoate synthase (ADCL), EC 4.1.3.38
   4-amino-4-deoxychorismate -> 4-Aminobenzoate + proton + Pyruvate  (cytoplasm)
   Genes: 557598.3.2329.peg
   MetaNetX MNXR467

3. dihydropteroate synthase (DHPS), EC 2.5.1.15
   2-Amino-4-hydroxy-6-hydroxymethyl-7,8-dihydropteridine + 4-Aminobenzoate -> Dihydropteroate + Water  (cytoplasm)
   Genes: 557598.5.peg.2709
   MetaNetX MNXR1587

4. dihydrofolate synthase (DHFS), EC 6.3.2.12
   ATP + Dihydropteroate + L-glutamate -> ADP + 7,8-Dihydrofolate + proton + hydrogenphosphate  (cytoplasm)
   Genes: 557598.3.1930_11_19.peg
   MetaNetX MNXR32670

5. dihydrofolate reductase (DHFOR2), EC 1.5.1.3
   7,8-Dihydrofolate + Nicotinamide adenine dinucleotide phosphate <-> Folate + Nicotinamide adenine dinucleotide phosphate - reduced  (cytoplasm)
   Genes: 557598.5.peg.761 or 557598.5.peg.278
   MetaNetX MNXR2269

6. Dihydrofolate Reductase (DHFR), EC 1.5.1.3
   7,8-Dihydrofolate + proton + Nicotinamide adenine dinucleotide phosphate - reduced <-> Nicotinamide adenine dinucleotide phosphate + 5,6,7,8-Tetrahydrofolate  (cytoplasm)
   Genes: 557598.3.746_12.peg
   Rhea 15012; KEGG R00939; MetaNetX MNXR97401

7. Folylpolyglutamate Synthetase (FPGS), EC 6.3.2.17
   ATP + 4 L-glutamate + 5,6,7,8-Tetrahydrofolate -> pentaglutamyl folate (THF) + ADP + 3 Water + proton + hydrogenphosphate  (cytoplasm)
   Genes: 557598.5.peg.1930

8. TetrahydrofolateL-glutamate gamma-ligase (ADP-forming) (FPGS_tm), EC 6.3.2.17
   ATP + L-glutamate + 5,6,7,8-Tetrahydrofolate -> ADP + proton + hydrogenphosphate + Tetrahydrofolyl-[Glu](2)  (cytoplasm)
   Genes: 557598.3.1930_11_19.peg
   MetaNetX MNXR82872

9. Formate-Tetrahydrofolate Ligase (FTHFL), EC 6.3.2.17
   ATP + Formate + 5,6,7,8-Tetrahydrofolate -> 10-Formyltetrahydrofolate + ADP + hydrogenphosphate  (cytoplasm)
   Genes: 557598.5.peg.2137
   MetaNetX MNXR2319

10. Folylpolyglutamate Synthetase (10Fthf) (FPGS7), EC 6.3.2.17
   10-Formyltetrahydrofolate + ATP + 4 L-glutamate -> 10-formyltetrahydrofolate-[Glu](5) + ADP + 3 Water + proton + hydrogenphosphate  (cytoplasm)
   Genes: 557598.5.peg.1981 and 557598.5.peg.1981
   MetaNetX MNXR81305

11. formyltetrahydrofolate deformylase (FTHFD), EC 3.5.1.10
   10-Formyltetrahydrofolate + Water -> Formate + proton + 5,6,7,8-Tetrahydrofolate  (cytoplasm)
   Genes: 557598.5.peg.977
   MetaNetX MNXR2317

12. Methenyltetrahydrofolate Cyclohydrolase (MTHFC), EC 3.5.4.9
   Water + 5,10-Methenyltetrahydrofolate <-> 10-Formyltetrahydrofolate + proton  (cytoplasm)
   Genes: (557598.5.peg.978 and 557598.5.peg.978) or 557598.5.peg.2137
   Rhea 23703; KEGG R01655; MetaNetX MNXR101748

13. dihydropteroate synthase (DHPS2), EC 2.5.1.15
   4-Aminobenzoate + 6-hydroxymethyl-dihydropterin pyrophosphate -> Dihydropteroate + Diphosphate  (cytoplasm)
   Genes: 557598.5.peg.2640

14. dihydropteroate synthase (FOLD3), EC 2.5.1.15
   2-Amino-4-hydroxy-6-hydroxymethyl-7,8-dihydropteridine diphosphate + 4-Aminobenzoate -> Dihydropteroate + Diphosphate  (cytoplasm)
   Genes: 557598.3.2640.peg
   MetaNetX MNXR69004

15. Meso-diaminopimelate D-dehydrogenase (DAPMDH), EC 1.4.1.16
   meso-2,6-Diaminoheptanedioate + Water + Nicotinamide adenine dinucleotide phosphate <-> proton + L-2-Amino-6-oxopimelate + Nicotinamide adenine dinucleotide phosphate - reduced + Ammonium  (cytoplasm)
   Genes: 557598.3.21.peg
   MetaNetX MNXR93769

16. Dihydroneopterin triphosphate pyrophosphatase (DNTPPA), EC 3.6.1.-
   7,8-dihydroneopterin 3-triphosphate(4-) + Water -> Dihydroneopterin monophosphate + proton + Diphosphate  (cytoplasm)
   MetaNetX MNXR1717

17. Dihydroneopterin monophosphate dephosphorylase (DNMPPA), EC 3.6.1.-
   Dihydroneopterin monophosphate + Water -> Dihydroneopterin + hydrogenphosphate  (cytoplasm)
   MetaNetX MNXR1716

18. dihydroneopterin aldolase (DHNPA), EC 4.1.2.25
   Dihydroneopterin -> 2-Amino-4-hydroxy-6-hydroxymethyl-7,8-dihydropteridine + glycolaldehyde  (cytoplasm)
   Genes: 557598.3.593_7.peg
   MetaNetX MNXR1567

19. 2-amino-4-hydroxy-6-hydroxymethyldihydropteridine diphosphokinase (HPPK), EC 2.7.6.3
   2-Amino-4-hydroxy-6-hydroxymethyl-7,8-dihydropteridine + ATP -> 2-Amino-4-hydroxy-6-hydroxymethyl-7,8-dihydropteridine diphosphate + AMP + proton  (cytoplasm)
   Genes: 557598.3.1288.peg
   MetaNetX MNXR55638

20. dihydroneopterin aldolase (DHNPA2), EC 4.1.2.25
   Dihydroneopterin -> 6-hydroxymethyl dihydropterin + glycolaldehyde  (cytoplasm)
   Genes: 557598.5.peg.593

21. 6-hydroxymethyl-dihydropterin pyrophosphokinase (HPPK2), EC 2.7.6.3
   6-hydroxymethyl dihydropterin + ATP -> 6-hydroxymethyl-dihydropterin pyrophosphate + AMP + proton  (cytoplasm)
   Genes: 557598.5.peg.1288

22. 5-Formethyltetrahydrofolate Cyclo-Ligase (FTHFCL), EC 6.3.3.2
   5-formyltetrahydrofolate(2-) + ATP -> ADP + 5,10-Methenyltetrahydrofolate + hydrogenphosphate  (cytoplasm)
   Genes: 557598.5.peg.3016
   Rhea 10491; KEGG R02301; MetaNetX MNXR99668

23. Methylenetetrahydrofolate Dehydrogenase (NADP) (MTHFD), EC 1.5.1.5
   5,10-Methylenetetrahydrofolate + Nicotinamide adenine dinucleotide phosphate <-> 5,10-Methenyltetrahydrofolate + Nicotinamide adenine dinucleotide phosphate - reduced  (cytoplasm)
   Genes: 557598.5.peg.978 and 557598.5.peg.978
   Rhea 22815; KEGG R01220; MetaNetX MNXR101749

24. methylenetetrahydrofolate reductase NADPH2 (METFR), EC 1.5.1.20
   5-Methyltetrahydrofolate + Nicotinamide adenine dinucleotide phosphate <-> 2 proton + 5,10-Methylenetetrahydrofolate + Nicotinamide adenine dinucleotide phosphate - reduced  (cytoplasm)
   Genes: 557598.5.peg.525
   MetaNetX MNXR3645

25. GTP 7, 8-8, 9-Dihydrolase (r0120), EC 3.5.4.16
   GTP + Water -> Formamidopyrimidine nucleoside triphosphate  (cytoplasm)
   Genes: 557598.5.peg.2184
   MetaNetX MNXR2834

26. Formamidopyrimidine Nucleoside Triphosphate 7, 8-8, 9-Dihydrolase (r0775), EC 3.5.4.16
   Formamidopyrimidine nucleoside triphosphate + Water -> 2,5-Diaminopyrimidine nucleoside triphosphate + Formate + proton  (cytoplasm)
   Genes: 557598.5.peg.2184
   MetaNetX MNXR85297

27. GTP 7, 8-8, 9-Dihydrolase (r0777), EC 3.5.4.16
   2,5-Diaminopyrimidine nucleoside triphosphate -> 2,5-Diamino-6-(5-triphosphoryl-3,4-trihydroxy-2-oxopentyl)- amino-4-oxopyrimidine  (cytoplasm)
   Genes: 557598.5.peg.2184
   MetaNetX MNXR74388

28. 2-Amino-4-Hydroxy-6- (Erythro-1, 2, 3-Trihydroxypropyl) Dihydropteridine Triphosphate 7, 8-8, 9-Dihydrolase (r0708), EC 3.5.4.16
   7,8-dihydroneopterin 3-triphosphate(4-) + Water -> 2,5-Diamino-6-(5-triphosphoryl-3,4-trihydroxy-2-oxopentyl)- amino-4-oxopyrimidine  (cytoplasm)
   Genes: 557598.5.peg.2184
   MetaNetX MNXR74304

Genes: 557598.3.2329.peg, 557598.3.1383_21.peg, 557598.3.549_22.peg, 557598.3.21.peg, 557598.5.peg.761, 557598.5.peg.278, 557598.3.746_12.peg, 557598.3.1930_11_19.peg, 557598.3.593_7.peg, 557598.5.peg.593, 557598.5.peg.2709, 557598.5.peg.2640, 557598.3.2640.peg, 557598.5.peg.1930, 557598.5.peg.1981, 557598.5.peg.3016, 557598.5.peg.977, 557598.5.peg.2137, 557598.3.1288.peg, 557598.5.peg.1288, 557598.5.peg.525, 557598.5.peg.978, 557598.5.peg.2184